Pathway: Citrate cycle (TCA cycle) - Corynebacterium callunae
KEGG pathway ccn00020
Organism: Corynebacterium callunae (Prokaryotes > Bacteria > Actinomycetota > Corynebacterium)
Derived from the reference map by orthology, which does not show that the pathway is active here.
Class: Metabolism > Carbohydrate metabolism

Citrate cycle, second carbon oxidation, 2-oxoglutarate => oxaloacetate (module M00011, complete in this genome):
(1) 2-Oxoglutarate + Enzyme N6-(lipoyl)lysine => [Dihydrolipoyllysine-residue succinyltransferase] S-succinyldihydrolipoyllysine. 2-Oxoglutarate + Thiamin diphosphate <=> 3-Carboxy-1-hydroxypropyl-ThPP + CO2 (R00621, EC 1.2.4.2). Catalysed by multifunctional 2-oxoglutarate metabolism enzyme: kgd (H924_05320). Then: 3-Carboxy-1-hydroxypropyl-ThPP + Enzyme N6-(lipoyl)lysine <=> [Dihydrolipoyllysine-residue succinyltransferase] S-succinyldihydrolipoyllysine + Thiamin diphosphate (R03316, EC 1.2.4.2). Catalysed by multifunctional 2-oxoglutarate metabolism enzyme: kgd. Alternatively: 2-Oxoglutarate + Enzyme N6-(lipoyl)lysine <=> [Dihydrolipoyllysine-residue succinyltransferase] S-succinyldihydrolipoyllysine + CO2 (R01700, EC 1.2.4.2). Catalysed by multifunctional 2-oxoglutarate metabolism enzyme: kgd.
(2) [Dihydrolipoyllysine-residue succinyltransferase] S-succinyldihydrolipoyllysine <=> Succinyl-CoA + Enzyme N6-(dihydrolipoyl)lysine. Succinyl-CoA + Enzyme N6-(dihydrolipoyl)lysine <=> CoA + [Dihydrolipoyllysine-residue succinyltransferase] S-succinyldihydrolipoyllysine (R02570, EC 2.3.1.61). Catalysed by multifunctional 2-oxoglutarate metabolism enzyme: kgd.
(3) Enzyme N6-(dihydrolipoyl)lysine <=> Enzyme N6-(lipoyl)lysine. Enzyme N6-(dihydrolipoyl)lysine + NAD+ <=> Enzyme N6-(lipoyl)lysine + NADH + H+ (R07618, EC 1.8.1.4). Catalysed by dihydrolipoyl dehydrogenase: H924_01610.
(4) Succinyl-CoA <=> Succinate. ATP + Succinate + CoA <=> ADP + Orthophosphate + Succinyl-CoA (R00405, EC 6.2.1.5). Catalysed by succinyl-CoA synthetase alpha subunit: H924_10750; succinyl-CoA synthetase beta subunit: sucC (H924_10755). Alternatively: Succinyl-CoA + Acetate <=> Acetyl-CoA + Succinate (R10343, EC 2.8.3.18). Catalysed by succinyl-CoA:acetate CoA-transferase: H924_10770.
(5) Succinate <=> Fumarate. Quinone + Succinate <=> Hydroquinone + Fumarate (R02164, EC 1.3.5.1). Catalysed by succinate dehydrogenase flavoprotein subunit: sdhA (H924_01640); succinate dehydrogenase iron-sulfur subunit: H924_01645; succinate dehydrogenase cytochrome b subunit: H924_01635.
(6) Fumarate <=> (S)-Malate. (S)-Malate <=> Fumarate + H2O (R01082, EC 4.2.1.2). Catalysed by fumarate hydratase, class II: fumC (H924_04735).
(7) (S)-Malate => Oxaloacetate. (S)-Malate + NAD+ <=> Oxaloacetate + NADH + H+ (R00342, EC 1.1.1.37). Catalysed by malate dehydrogenase: H924_10025. Alternatively: (S)-Malate + Quinone <=> Oxaloacetate + Hydroquinone (R00361, EC 1.1.5.4). Catalysed by malate dehydrogenase (quinone): H924_08435.

Pyruvate oxidation, pyruvate => acetyl-CoA (module M00307, complete in this genome):
(1) Pyruvate + Thiamin diphosphate => 2-(alpha-Hydroxyethyl)thiamine diphosphate. Pyruvate + Thiamin diphosphate <=> 2-(alpha-Hydroxyethyl)thiamine diphosphate + CO2 (R00014, EC 1.2.4.1). Catalysed by pyruvate dehydrogenase E1 component: aceE (H924_09455).
(2) 2-(alpha-Hydroxyethyl)thiamine diphosphate + Enzyme N6-(lipoyl)lysine <=> [Dihydrolipoyllysine-residue acetyltransferase] S-acetyldihydrolipoyllysine + Thiamin diphosphate (R03270, EC 1.2.4.1). Catalysed by pyruvate dehydrogenase E1 component: aceE.
(3) [Dihydrolipoyllysine-residue acetyltransferase] S-acetyldihydrolipoyllysine <=> Acetyl-CoA + Enzyme N6-(dihydrolipoyl)lysine. Acetyl-CoA + Enzyme N6-(dihydrolipoyl)lysine <=> CoA + [Dihydrolipoyllysine-residue acetyltransferase] S-acetyldihydrolipoyllysine (R02569, EC 2.3.1.12). Catalysed by pyruvate dehydrogenase E2 component (dihydrolipoyllysine-residue acetyltransferase): aceF (H924_09300).
  Alternative to steps 1-3: Pyruvate => Acetyl-CoA. Pyruvate + CoA + NAD+ <=> Acetyl-CoA + CO2 + NADH + H+ (R00209, EC 1.2.1.104). Catalysed by pyruvate dehydrogenase E1 component: aceE; dihydrolipoyl dehydrogenase: H924_01610; pyruvate dehydrogenase E2 component (dihydrolipoyllysine-residue acetyltransferase): aceF.
(4) Enzyme N6-(dihydrolipoyl)lysine <=> Enzyme N6-(lipoyl)lysine. Reaction R07618 (H924_01610), as in step 3 of module M00011.

Citrate cycle (TCA cycle, Krebs cycle) (module M00009, partly present):
(1) Acetyl-CoA + Oxaloacetate <=> Citrate. Citrate + CoA <=> Acetyl-CoA + H2O + Oxaloacetate (R00351, EC 2.3.3.1, 2.3.3.5). Catalysed by citrate synthase: gltA (H924_03995); 2-methylcitrate synthase: H924_04910.
(2) Citrate <=> Isocitrate. Reaction R01325 then R01900 or R01324. No gene is listed for this step.
(3) Isocitrate => 2-Oxoglutarate. Isocitrate + NADP+ <=> Oxalosuccinate + NADPH + H+ (R01899, EC 1.1.1.42). Catalysed by isocitrate dehydrogenase: H924_03070. Then: Oxalosuccinate <=> 2-Oxoglutarate + CO2 (R00268, EC 1.1.1.42). Catalysed by isocitrate dehydrogenase: H924_03070. Alternatively: Isocitrate + NADP+ <=> 2-Oxoglutarate + CO2 + NADPH + H+ (R00267, EC 1.1.1.42). Catalysed by isocitrate dehydrogenase: H924_03070.
(4) 2-Oxoglutarate + Enzyme N6-(lipoyl)lysine => [Dihydrolipoyllysine-residue succinyltransferase] S-succinyldihydrolipoyllysine. Reaction R00621 (kgd), as in step 1 of module M00011. Then: Reaction R03316 (kgd), as in step 1 of module M00011. Alternatively: Reaction R01700 (kgd), as in step 1 of module M00011.
(5) [Dihydrolipoyllysine-residue succinyltransferase] S-succinyldihydrolipoyllysine <=> Succinyl-CoA + Enzyme N6-(dihydrolipoyl)lysine. Reaction R02570 (kgd), as in step 2 of module M00011.
(6) Enzyme N6-(dihydrolipoyl)lysine <=> Enzyme N6-(lipoyl)lysine. Reaction R07618 (H924_01610), as in step 3 of module M00011.
(7) Succinyl-CoA <=> Succinate. Reaction R00405 (H924_10750, sucC), as in step 4 of module M00011. Alternatively: Reaction R10343 (H924_10770), as in step 4 of module M00011.
(8) Succinate <=> Fumarate. Reaction R02164 (sdhA, H924_01645, H924_01635), as in step 5 of module M00011.
(9) Fumarate <=> (S)-Malate. Reaction R01082 (fumC), as in step 6 of module M00011.
(10) (S)-Malate => Oxaloacetate. Reaction R00342 (H924_10025), as in step 7 of module M00011. Alternatively: Reaction R00361 (H924_08435), as in step 7 of module M00011.

Further reactions:
  Oxaloacetate => Phosphoenolpyruvate. GTP + Oxaloacetate <=> GDP + Phosphoenolpyruvate + CO2 (R00431, EC 4.1.1.32). Catalysed by phosphoenolpyruvate carboxykinase (GTP): H924_12030.
  Oxaloacetate => Phosphoenolpyruvate. ITP + Oxaloacetate <=> IDP + Phosphoenolpyruvate + CO2 (R00726, EC 4.1.1.32). Catalysed by phosphoenolpyruvate carboxykinase (GTP): H924_12030.
  Pyruvate => Oxaloacetate. ATP + Pyruvate + HCO3- <=> ADP + Orthophosphate + Oxaloacetate (R00344, EC 6.4.1.1). Catalysed by pyruvate carboxylase: H924_03195.

Modules complete in this genome:
  Citrate cycle, second carbon oxidation, 2-oxoglutarate => oxaloacetate (M00011)
  Gluconeogenesis, oxaloacetate => fructose-6P (M00003)
  Pyruvate oxidation, pyruvate => acetyl-CoA (M00307)
